RNA biosynthesis > transcriptional regulation > Homeobox  transcription factor superfamily > transcription factor (PHD)
Spirodela polyrhiza, MapMan bin assignment (MapMan store resource 545)

Identifier: 15.5.3.8
Parent bin: RNA biosynthesis > transcriptional regulation > Homeobox  transcription factor superfamily

Genes assigned to this bin (2):
- spipo28g0022700
- spipo2g0094100
